Organism: Planktothrix rubescens CCAP 1459/22. Proteins placed by automatic annotation (unreviewed entries).

Sub-pathway: lipid IV(A) from (3R)-3-hydroxytetradecanoyl-[acyl-carrier-protein] and UDP-N-acetyl-alpha-D-glucosamine
Step 1 of 6: acyl-[acyl-carrier-protein]--UDP-N-acetylglucosamine O-acyltransferase (EC 2.3.1.129). Genes: lpxA (PLAN_160161, A0A6J7ZK58)
  a (3R)-hydroxyacyl-[ACP] + UDP-N-acetyl-alpha-D-glucosamine = a UDP-3-O-[(3R)-3-hydroxyacyl]-N-acetyl-alpha-D-glucosamine + holo-[ACP] [RHEA:67812]
Step 2 of 6: UDP-3-O-acyl-N-acetylglucosamine deacetylase (EC 3.5.1.108). Genes: lpxC (PLAN_160159, A0A6J7ZJL7)
  a UDP-3-O-[(3R)-3-hydroxyacyl]-N-acetyl-alpha-D-glucosamine + H2O = a UDP-3-O-[(3R)-3-hydroxyacyl]-alpha-D-glucosamine + acetate [RHEA:67816]

Pathway: lipid IV(A) biosynthesis (glycolipid biosynthesis) in Planktothrix rubescens CCAP 1459/22.
